Organism: Glycine max
Source: MapMan bin assignment (MapMan store resource 533)

Genes assigned to this bin (1):
- LOC100527353 (uncharacterized LOC100527353)

MapMan bin: Coenzyme metabolism > molybdenum cofactor biosynthesis > molybdopterin biosynthesis > molybdopterin synthase complex > sulfur carrier component CNX7
Identifier: 7.1.2.2.2
Parent bin: Coenzyme metabolism > molybdenum cofactor biosynthesis > molybdopterin biosynthesis > molybdopterin synthase complex
